Pathway: Propanoate metabolism - Caldisphaera lagunensis
KEGG pathway clg00640
Organism: Caldisphaera lagunensis (Prokaryotes > Archaea > Thermoproteota > Caldisphaera)
The steps and any description are KEGG's general ones. This genome's genes are matched to them by orthology.
Class: Metabolism > Carbohydrate metabolism

[Reactions]
  3-Oxopropanoate => Acetyl-CoA. 3-Oxopropanoate + CoA + NAD+ <=> Acetyl-CoA + CO2 + NADH + H+ (R00705, EC 1.2.1.18, 1.2.1.27). Catalysed by malonate-semialdehyde dehydrogenase (acetylating) / methylmalonate-semialdehyde dehydrogenase: Calag_0186.
  3-Oxopropanoate => Acetyl-CoA. 3-Oxopropanoate + CoA + NADP+ <=> Acetyl-CoA + CO2 + NADPH + H+ (R00706, EC 1.2.1.18). Catalysed by malonate-semialdehyde dehydrogenase (acetylating) / methylmalonate-semialdehyde dehydrogenase: Calag_0186.
  (R)-Methylmalonyl-CoA <=> Succinyl-CoA (R00833, EC 5.4.99.2). Catalysed by methylmalonyl-CoA mutase, N-terminal domain: Calag_0472; methylmalonyl-CoA mutase, C-terminal domain: Calag_0473.
  2-Methylcitrate => (Z)-But-2-ene-1,2,3-tricarboxylate. 2-Methylcitrate <=> (Z)-But-2-ene-1,2,3-tricarboxylate + H2O (R04424, EC 4.2.1.79). Catalysed by 2-methylcitrate dehydratase: Calag_0490.
  (2S,3R)-3-Hydroxybutane-1,2,3-tricarboxylate <=> Succinate. (2S,3R)-3-Hydroxybutane-1,2,3-tricarboxylate <=> Pyruvate + Succinate (R00409, EC 4.1.3.30). Catalysed by methylisocitrate lyase: Calag_1532.
  Propanoyl-CoA <=> Propionyladenylate. Propionyladenylate + CoA <=> AMP + Propanoyl-CoA (R00926, EC 6.2.1.1). Catalysed by acetyl-CoA synthetase: Calag_0256, Calag_0127, Calag_0128, Calag_0809, Calag_1542, Calag_0758.
  Propionyladenylate <=> Propanoate. ATP + Propanoate <=> Diphosphate + Propionyladenylate (R01354, EC 6.2.1.1). Catalysed by acetyl-CoA synthetase: Calag_0256, Calag_0127, Calag_0128, Calag_0809, Calag_1542, Calag_0758.
  Propanoate <=> Propanoyl-CoA. ATP + Propanoate + CoA <=> ADP + Orthophosphate + Propanoyl-CoA (R00920, EC 6.2.1.13). Catalysed by acetate---CoA ligase (ADP-forming): Calag_1184.
  Propanoyl-CoA => 2-Oxobutanoate. 2 Oxidized ferredoxin + 2-Oxobutanoate + CoA <=> 2 Reduced ferredoxin + Propanoyl-CoA + CO2 + 2 H+ (R01199, EC 1.2.7.1). Catalysed by pyruvate ferredoxin oxidoreductase alpha subunit: Calag_1090, Calag_0568; pyruvate ferredoxin oxidoreductase beta subunit: Calag_1091, Calag_0567; pyruvate ferredoxin oxidoreductase delta subunit: Calag_1089, Calag_0569; pyruvate ferredoxin oxidoreductase gamma subunit: Calag_1088, Calag_0570.
  Enzyme N6-(dihydrolipoyl)lysine => Enzyme N6-(lipoyl)lysine. Enzyme N6-(dihydrolipoyl)lysine + NAD+ <=> Enzyme N6-(lipoyl)lysine + NADH + H+ (R07618, EC 1.8.1.4). Catalysed by dihydrolipoyl dehydrogenase: Calag_1243, Calag_0578.
  Propanoate <=> Propanoyl-CoA. Acetyl-CoA + Propanoate <=> Acetate + Propanoyl-CoA (R00928, EC 2.8.3.1). Catalysed by propionate CoA-transferase: Calag_0012.
  beta-Alanine <=> 3-Oxopropanoate. beta-Alanine + 2-Oxoglutarate <=> 3-Oxopropanoate + L-Glutamate (R00908, EC 2.6.1.19). Catalysed by 4-aminobutyrate aminotransferase: Calag_0699.
  (S)-Methylmalonate semialdehyde => Propanoyl-CoA. (S)-Methylmalonate semialdehyde + CoA + NAD+ <=> Propanoyl-CoA + CO2 + NADH + H+ (R00935, EC 1.2.1.27). Catalysed by malonate-semialdehyde dehydrogenase (acetylating) / methylmalonate-semialdehyde dehydrogenase: Calag_0186.
  Succinate <=> Succinyl-CoA. ATP + Succinate + CoA <=> ADP + Orthophosphate + Succinyl-CoA (R00405, EC 6.2.1.5). Catalysed by succinyl-CoA synthetase alpha subunit: Calag_0481; succinyl-CoA synthetase beta subunit: Calag_0480.
  (S)-Lactate <=> Lactoyl-CoA. Lactoyl-CoA + Propanoate <=> (S)-Lactate + Propanoyl-CoA (R01449, EC 2.8.3.1). Catalysed by propionate CoA-transferase: Calag_0012.

[Modules complete in this genome]
  Methylcitrate cycle (M00982)
